Target: ZKSCAN4
Organism: Homo sapiens
Evidence: text mining, prediction, high-throughput screens or automatic expansion of pathway diagrams; not curated as such by hand
Identifier: Q969J2
Protein name: Zinc finger protein with KRAB and SCAN domains 4

Text-mined or predicted regulation:
1. Transcription factors without a cited paper, each regulates transcription of ZKSCAN4: CEBPA, ETS1, GATA3, SPI1, STAT1 [PAZAR, DoRothEA confidence D]; GABPA, SP2 [ENCODE-proximal]